Organism: Geothermobacter ehrlichii. Proteins placed by automatic annotation (unreviewed entries).

Sub-pathway: phosphatidylethanolamine from CDP-diacylglycerol
Step 2 of 2: phosphatidylserine decarboxylase (EC 4.1.1.65). Genes: psd (EDC39_10262, A0A5D3WPZ3)
  a 1,2-diacyl-sn-glycero-3-phospho-L-serine + H(+) = a 1,2-diacyl-sn-glycero-3-phosphoethanolamine + CO2 [RHEA:20828]

Pathway: phosphatidylethanolamine biosynthesis (phospholipid metabolism) in Geothermobacter ehrlichii.
